EMBL GEMs Nocardia thailandica NBRC 100428: genome-scale metabolic model of Nocardia thailandica NBRC 100428
Built automatically with CarveMe from the RefSeq genome (Machado et al. 2018, PMID 30192979).

The model has 1427 reactions, 1026 metabolites and 883 genes. Metabolites by compartment: cytosol 778, periplasm 127, extracellular space 121.
The model file names no subsystems; reactions are grouped by the subsystem or pathway that their identifiers have in BiGG, VMH, KEGG or MetaCyc, so a group may be only a fragment of its pathway.

Subsystems (reactions, genes):
- Exchange and demand reactions: 120, 0
- Cofactor and Prosthetic Group Biosynthesis: 118, 115
- Cell Envelope Biosynthesis: 110, 54
- Transport, Inner Membrane: 108, 59
- Nucleotide Salvage Pathway: 81, 57
- Transport: 76, 64
- Glycerophospholipid metabolism: 72, 16
- Alternate Carbon Metabolism: 68, 65
- Membrane Lipid Metabolism: 50, 38
- Transport, Outer Membrane Porin: 39, 1
- Arginine and proline metabolism: 36, 31
- Inorganic Ion Transport and Metabolism: 32, 22
- Transport, extracellular: 29, 20
- Glycolysis / Gluconeogenesis: 22, 31
- Purine and Pyrimidine Biosynthesis: 20, 22
- Tyrosine, Tryptophan, and Phenylalanine Metabolism: 19, 19
- Valine, leucine, and isoleucine metabolism: 17, 19
- Oxidative Phosphorylation: 17, 34
- Methionine Metabolism: 16, 13
- Reactions with no subsystem: 16, 11
- Folate Metabolism: 16, 12
- Citric Acid Cycle: 14, 21
- Threonine and Lysine Metabolism: 13, 19
- Pyruvate metabolism: 12, 14
- Carbohydrates and related molecules: 12, 5
- Membrane Metabolism: 12, 3
- Fatty Acid Metabolism: 12, 9
- Histidine metabolism: 11, 13
- Aromatic Compound degradation: 9, 5
- Glycine and Serine Metabolism: 9, 10
- Cysteine Metabolism: 8, 13
- Nitrogen metabolism: 8, 9
- Pentose phosphate pathway: 8, 7
- Anaplerotic Reactions: 8, 8
- Tyrosine metabolism: 7, 5
- Phosphate and sulfur: 7, 1
- Vitamins and Cofactor Biosynthesis: 6, 4
- Redox Metabolism: 6, 11
- Lysine metabolism: 6, 4
- Sterol Biosynthesis: 6, 3
- Fatty acid activation: 6, 11
- Lipids: 5, 5
- Murein Recycling: 5, 3
- Alanine and Aspartate Metabolism: 5, 11
- Sulfur metabolism: 5, 4
- Murein Biosynthesis: 5, 3
- Methylglyoxal Metabolism: 4, 8
- 4 hydroxyphenylacetate catabolism: 4, 2
- Polyprenyl Metabolism: 4, 1
- Pyrimidine metabolism: 4, 3
- Valine, leucine and isoleucine degradation: 4, 3
- Glutamate metabolism: 4, 5
- Aromatic Acid Breakdown: 3, 2
- Fatty Acid Degradation: 3, 11
- Propanoate metabolism: 3, 8
- Butanoate metabolism: 3, 3
- Nucleotide Metabolism: 3, 3
- TCA cycle: 3, 5
- Other Amino Acid Metabolism: 3, 2
- Glycine, serine and threonine metabolism: 3, 3
- Membrane bioenergetics: 3, 2
- Central Metabolism: 3, 2
- Putative Transporters: 3, 2
- Glyoxylate Metabolism: 3, 2
- Energy Metabolism: 3, 3
- PHAs Metabolism: 2, 1
- Purine synthesis: 2, 1
- Thiamine metabolism: 2, 2
- Amino Acid Metabolism: 2, 3
- Glycerolipid metabolism: 2, 4
- Starch and sucrose metabolism: 2, 2
- Purine metabolism: 2, 1
- Folate biosynthesis: 2, 0
- Riboflavin metabolism: 2, 2
- Photosynthesis: 2, 1
- Galactose metabolism: 2, 0
- Glucan Metabolism: 2, 1
- Glyoxylate and dicarboxylate metabolism: 2, 4
- Channel-type facilitator: 2, 7
- Sugar Metabolism: 2, 2
- Biomass and maintenance functions: 2, 4
- Gluconeogenesis: 2, 4
- Respiration: 2, 2
- Cofactor Metabolism: 2, 2
- Benzoate degradation: 1, 1
- Urea cycle and metabolism of amino groups: 1, 1
- Aminosugars metabolism: 1, 1
- Carbohydrate Metabolism: 1, 0
- Vitamins & Cofactor Biosynthesis: 1, 1
- Transport of unknown mechanism: 1, 0
- IMP Biosynthesis: 1, 3
- Ubiquinone Biosynthesis: 1, 1
- Alternate Carbon and Nitrogen source, Amines and Polyamines Metabolism: 1, 1
- UTP/CTP de novo Synthesis: 1, 1
- Methane metabolism: 1, 2
- Wood Ljungadhl Pathway: 1, 1
- One carbon pool by folate: 1, 1
- Terpenoid backbone biosynthesis: 1, 1
- Transport, Outer Membrane: 1, 1
- Glycine, serine, alanine, and threonine metabolism: 1, 1
- Citrate cycle (TCA cycle): 1, 1
- Laminarine Metabolism: 1, 1
- Fructose and mannose metabolism: 1, 1
- Inositol phosphate metabolism: 1, 1
- 1 2 Propanediol Catabolism: 1, 1
- Inositol Metabolism: 1, 1
- Other: 1, 0
- NAD Metabolism: 1, 0
- Nitrite metabolism: 1, 1
- CoA Biosynthesis: 1, 1
- Calvin cycle/Pentose phosphate pathway: 1, 0
- Vitamin B6 metabolism: 1, 1
- Pyridoxine Metabolism: 1, 1
- Carbon fixation: 1, 2
- Nucleotides: 1, 2
- Oxidoreduction of electron transfer metabolites: 1, 1
- Cofactor and Prosthetic Group Metabolism: 1, 4
- ATP-driven transport: 1, 4
- Tryptophan metabolism: 1, 3
- UREA CYCLE: 1, 3
- Transport, ABC system: 1, 5
- Nucleotides and nucleic acids: 1, 4
- Aromatic Compounds Degradation, Toluene Pathway: 1, 2

Biomass reaction Biomass reaction: 0.000215957 10-Formyltetrahydrofolate + 0.497466 L-Alanine + 0.000215957 S-Adenosyl-L-methionine + 0.286451 L-Arginine + 0.233442 L-Asparagine + 0.233442 L-Aspartate + 52.4155 ATP + 0.00504062 Calcium + 0.00504062 Chloride + 0.000557809 Coenzyme A + 9.68419e-05 Co2+ + 0.129292 CTP + 0.000686609 Cu2+ + 0.0886878 L-Cysteine + 0.0253397 DATP + 0.0261638 DCTP + 0.0261638 DGTP + 0.0253397 DTTP + 0.000215957 Flavin adenine dinucleotide oxidized + 0.00650293 Fe2+ + 0.00756142 Fe3+ + 0.254849 L-Glutamine + 0.254849 L-Glutamate + 0.59329 Glycine + 0.208303 GTP + 47.0666 H2O + 0.0917461 L-Histidine + 0.281354 L-Isoleucine + 0.189029 Potassium + 0.436303 L-Leucine + 0.332324 L-Lysine + 0.148832 L-Methionine + 0.00840103 Magnesium + 0.000215957 5,10-Methylenetetrahydrofolate + 0.000669178 Mn2+ + 9.68419e-05 Menaquinol 8 + 0.00177318 Nicotinamide adenine dinucleotide + 0.000432883 Nicotinamide adenine dinucleotide phosphate + 0.179414 L-Phenylalanine + 0.214074 L-Proline + 0.000215957 Pyridoxal 5'-phosphate + 0.000215957 Riboflavin + 0.208977 L-Serine + 0.004201 Sulfate + 0.000215957 5,6,7,8-Tetrahydrofolate + 0.000215957 Thiamine diphosphate + 0.245675 L-Threonine + 0.0550478 L-Tryptophan + 0.133541 L-Tyrosine + 0.0968419 Undecaprenyl-diphospho-N-acetylmuramoyl-(N-acetylglucosamine)-L-ala-D-glu-meso-2,6-diaminopimeloyl-D-ala-D-ala + 0.139553 UTP + 0.409798 L-Valine + 0.000330231 Zinc => 52.2462 ADP + 52.2462 H+ + 52.242 Phosphate + 0.749462 Diphosphate